Thiamine biosynthesis in Luteolibacter luteus G-1-1-1

Genome GCF_012913485.1 (Verrucomicrobiota); 7 of 11 orthologous groups present.

- ThiC, 4-amino-2-methyl-5-hydroxymethylpyrimidine (HMP) synthase ThiC (COG0422; EC 4.1.99.17): HHL09_RS19925 (WP_169456383.1, 661 aa), HHL09_RS26705 (WP_277349128.1, 74 aa)
- ThiD, Hydroxymethylpyrimidine/phosphomethylpyrimidine kinase (COG0351; EC 2.7.1.49;EC 2.7.4.7): HHL09_RS15820 (WP_169455591.1, 264 aa)
- ThiS, Sulfur carrier protein ThiS (COG2104): HHL09_RS01835 (WP_169452795.1, 67 aa)
- ThiE, Thiamine monophosphate synthase (COG0352; EC 2.5.1.3): HHL09_RS12165 (WP_169454904.1, 218 aa)
- ThiG, Thiazole synthase ThiGH, ThiG subunit (COG2022; EC 2.8.1.10): HHL09_RS22660 (WP_169456953.1, 260 aa)
- ThiH, 2-iminoacetate synthase ThiH (COG1060; EC 4.1.99.19): HHL09_RS01830 (WP_240963710.1, 377 aa)
- ThiL, Thiamine monophosphate kinase (COG0611; EC 2.7.4.16): HHL09_RS12735 (WP_169455015.1, 298 aa)
Not found in this genome: ThiI (COG0301), ThiM (COG2145), ThiN (COG1564), ThiR (COG1992)
